# Protein homeostasis > proteolysis > protease inhibitor activities > PR6 protease inhibitor

Organism: Schrenkiella parvula
Source: MapMan bin assignment (PLAZA 5.0)

Genes assigned to this bin (6):
- Sp2g08390
- Sp2g08400
- Sp2g10200
- Sp4g21250
- Sp5g12080
- SpUn1030_0010

Identifier: 19.4.6.4
Parent bin: Protein homeostasis > proteolysis > protease inhibitor activities
